L-serine biosynthesis in Listeria aquatica FSL S10-1188

Class: Amino-acid biosynthesis. Proteins placed by automatic annotation (unreviewed entries).

Sub-pathway: L-serine from 3-phospho-D-glycerate
Step 1 of 3: phosphoglycerate dehydrogenase (EC 1.1.1.95); 2-oxoglutarate reductase (EC 1.1.1.399). Genes: MAQA_13366 (W7AW53)
  (2R)-3-phosphoglycerate + NAD(+) = 3-phosphooxypyruvate + NADH + H(+) [RHEA:12641]
  (R)-2-hydroxyglutarate + NAD(+) = 2-oxoglutarate + NADH + H(+) [RHEA:49612]
Step 2 of 3: phosphoserine transaminase (EC 2.6.1.52). Genes: serC (MAQA_13356, W7BC17)
  O-phospho-L-serine + 2-oxoglutarate = 3-phosphooxypyruvate + L-glutamate [RHEA:14329]
  4-(phosphooxy)-L-threonine + 2-oxoglutarate = (R)-3-hydroxy-2-oxo-4-phosphooxybutanoate + L-glutamate [RHEA:16573]
